Glutamate metabolism in Paraburkholderia fungorum
Subsystem of Paraburkholderia_fungorum_MAG_01_testmultiplegenomes (TheMEMOLab/SalmonMicrobialGenomeAtlas_SMGA), a genome-scale metabolic model of Paraburkholderia fungorum. It holds 8 reactions and 9 genes.

1. (S)-1-pyrroline-5-carboxylate:NADP+ oxidoreductase
   1-Pyrroline-5-carboxylate + 2 H2O + NADP+ ⇌ L-glutamate + H+ + NADPH  (cytosol)
   Genes: Paraburkholderia_fungorum_MAG_01__testmultiplegenomes.RAST.CDS.1346

2. Glutamine Synthetase, EC 6.3.1.2
   ATP + L-glutamate + Ammonium → ADP + L-glutamine + H+ + phosphate  (cytosol)
   Genes: Paraburkholderia_fungorum_MAG_01__testmultiplegenomes.RAST.CDS.1227

3. glutaminase, EC 1.4.1.13, 1.4.7.1, 3.5.1.2
   L-glutamine + H2O → L-glutamate + Ammonium  (cytosol)
   Genes: Paraburkholderia_fungorum_MAG_01__testmultiplegenomes.RAST.CDS.442 or Paraburkholderia_fungorum_MAG_01__testmultiplegenomes.RAST.CDS.786 or Paraburkholderia_fungorum_MAG_01__testmultiplegenomes.RAST.CDS.443

4. glutamate dehydrogenase (NAD), EC 1.4.1.2, 1.4.1.3, 1.4.1.4
   L-glutamate + H2O + NAD+ → 2-Oxoglutarate + H+ + NADH + Ammonium  (cytosol)
   Genes: Paraburkholderia_fungorum_MAG_01__testmultiplegenomes.RAST.CDS.2077

5. D-alanine transaminase, EC 2.6.1.21
   2-Oxoglutarate + D-alanine ⇌ D-Glutamate + Pyruvate  (cytosol)
   Genes: Paraburkholderia_fungorum_MAG_01__testmultiplegenomes.RAST.CDS.2412

6. glutamate dehydrogenase (NADP), EC 1.4.1.13, 1.4.1.3, 1.4.1.4
   L-glutamate + H2O + NADP+ ⇌ 2-Oxoglutarate + H+ + NADPH + Ammonium  (cytosol)
   Genes: Paraburkholderia_fungorum_MAG_01__testmultiplegenomes.RAST.CDS.1667 or Paraburkholderia_fungorum_MAG_01__testmultiplegenomes.RAST.CDS.1668 or Paraburkholderia_fungorum_MAG_01__testmultiplegenomes.RAST.CDS.2077

7. L-Glutamate:NADP+ oxidoreductase (transaminating)
   2 L-glutamate + NADP+ ⇌ 2-Oxoglutarate + L-glutamine + H+ + NADPH  (cytosol)
   Genes: Paraburkholderia_fungorum_MAG_01__testmultiplegenomes.RAST.CDS.1667 and Paraburkholderia_fungorum_MAG_01__testmultiplegenomes.RAST.CDS.1668

8. 1-pyrroline-5-carboxylate dehydrogenase, EC 1.2.1.88, 1.5.1.12
   L-Glutamate 5-semialdehyde + H2O + NAD+ → L-glutamate + 2 H+ + NADH  (cytosol)
   Genes: Paraburkholderia_fungorum_MAG_01__testmultiplegenomes.RAST.CDS.1346